Molybdopterin biosynthesis in Methylomonas koyamae

Class: Cofactor biosynthesis. Proteins placed by automatic annotation (unreviewed entries).

Member: molybdopterin synthase (EC 2.8.1.12). Genes: A1355_20660 (A0A177P542)
  2 [molybdopterin-synthase sulfur-carrier protein]-C-terminal-Gly-aminoethanethioate + cyclic pyranopterin phosphate + H2O = molybdopterin + 2 [molybdopterin-synthase sulfur-carrier protein]-C-terminal Gly-Gly + 2 H(+) [RHEA:26333]
Member: molybdopterin molybdotransferase (EC 2.10.1.1). Genes: A1355_00175 (A0A177NJM9)
  adenylyl-molybdopterin + molybdate = Mo-molybdopterin + AMP + H(+) [RHEA:35047]
Member: GTP 3',8-cyclase (EC 4.1.99.22). Genes: moaA (A1355_07105, A0A177NKL2)
  GTP + AH2 + S-adenosyl-L-methionine = (8S)-3',8-cyclo-7,8-dihydroguanosine 5'-triphosphate + 5'-deoxyadenosine + L-methionine + A + H(+) [RHEA:49576]
Member: cyclic pyranopterin monophosphate synthase (EC 4.6.1.17). Genes: moaC (A1355_20670, A0A177P303)
  (8S)-3',8-cyclo-7,8-dihydroguanosine 5'-triphosphate = cyclic pyranopterin phosphate + diphosphate [RHEA:49580]
Other members. Genes: A1355_07265 (A0A177NL59)
